Organism: Prasinoderma coloniale
Source: MapMan bin assignment (PLAZA 5.0)

Genes assigned to this bin (1):
- PRCOL_00002654

MapMan bin: RNA processing > pre-mRNA splicing > U2-type-intron-specific major spliceosome > U2 small nuclear ribonucleoprotein particle (snRNP) > splicing factor 3A complex > component SF3A1
Identifier: 16.2.1.2.3.1
Parent bin: RNA processing > pre-mRNA splicing > U2-type-intron-specific major spliceosome > U2 small nuclear ribonucleoprotein particle (snRNP) > splicing factor 3A complex
